# Novobiocin biosynthesis - Streptococcus mitis
KEGG pathway smb00401
Organism: Streptococcus mitis (Prokaryotes > Bacteria > Bacilli > Streptococcus)
The steps and any description are KEGG's general ones. This genome's genes are matched to them by orthology.
Class: Metabolism > Biosynthesis of other secondary metabolites

[Reactions]
  Prephenate => 3-(4-Hydroxyphenyl)pyruvate. Prephenate + NAD+ <=> 3-(4-Hydroxyphenyl)pyruvate + CO2 + NADH + H+ (R01728, EC 1.3.1.12). Catalysed by prephenate dehydrogenase: smi_0759.
